Organism: Salinibaculum sp. KK48, genome GCF_030505615.1 (Euryarchaeota); 34 of 67 orthologous groups of one pathway present.

- DusA, tRNA-dihydrouridine synthase (COG0042; EC 1.3.1.91): QYL91_RS11800 (WP_302080699.1, 261 aa)
- MiaB, tRNA A37 methylthiotransferase MiaB (COG0621; EC 2.8.4.3): QYL91_RS02930 (WP_302081890.1, 419 aa)
- TsaC, tRNA A37 threonylcarbamoyladenosine synthetase subunit TsaC/SUA5/YrdC (COG0009; EC 2.7.7.87): QYL91_RS04545 (WP_302082192.1, 196 aa)
- TsaD, tRNA A37 threonylcarbamoyltransferase TsaD (COG0533; EC 2.3.1.234): QYL91_RS04865 (WP_302082253.1, 545 aa)
- Bud32, tRNA A37 threonylcarbamoyltransferase component Bud32 (COG3642): QYL91_RS04865 (WP_302082253.1, 545 aa), QYL91_RS09520 (WP_302080267.1, 265 aa)
- Pcc1, tRNA A37 threonylcarbamoyladenosine modification (KEOPS) complex,  Pcc1 subunit (COG2892): QYL91_RS06125 (WP_302082497.1, 89 aa)
- Trm11, tRNA G10 N-methylase Trm11 (COG1041; EC 2.1.1.214): QYL91_RS03595 (WP_302082012.1, 321 aa)
- PcnB, tRNA nucleotidyltransferase/poly(A) polymerase (COG0617; EC 2.7.7.72): QYL91_RS17425 (WP_302083212.1, 528 aa)
- QueC, 7-cyano-7-deazaguanine synthase (queuosine biosynthesis) (COG0603; EC 6.3.4.20): QYL91_RS08005 (WP_302079977.1, 231 aa), QYL91_RS13695 (WP_302081053.1, 232 aa)
- QueD, 6-pyruvoyl-tetrahydropterin synthase (COG0720; EC 4.1.2.50): QYL91_RS07990 (WP_302079974.1, 151 aa), QYL91_RS13705 (WP_302081055.1, 153 aa)
- QueE, 7-carboxy-7-deazaguanine synthase NrdG/QueE (COG0602; EC:4.3.99.3): QYL91_RS07995 (WP_302079975.1, 257 aa), QYL91_RS13700 (WP_302081054.1, 259 aa)
- CCA1, tRNA nucleotidyltransferase (CCA-adding enzyme) (COG1746; EC 2.7.7.72): QYL91_RS02775 (WP_302081860.1, 458 aa)
- Cgi121, tRNA threonylcarbamoyladenosine modification (KEOPS) complex,  Cgi121 subunit (COG1617): QYL91_RS03860 (WP_302082063.1, 174 aa)
- Gcd14, tRNA A58 N-methylase Trm61 (COG2519; EC 2.1.1.220): QYL91_RS13355 (WP_302080988.1, 240 aa)
- Pus10, tRNA U54 and U55 pseudouridine synthase Pus10 (COG1258; EC 5.4.99.25): QYL91_RS01110 (WP_302081547.1, 436 aa)
- SEN2, tRNA splicing endonuclease subunit SEN34 (COG1676; EC 4.6.1.16): QYL91_RS03335 (WP_302081962.1, 382 aa)
- TadA, tRNA(Arg) A34 adenosine deaminase TadA (COG0590; EC 3.5.4.33): QYL91_RS06365 (WP_302082542.1, 156 aa)
- Tgt, Queuine/archaeosine tRNA-ribosyltransferase (COG0343; EC 2.4.2.29): QYL91_RS01575 (WP_302081632.1, 502 aa), QYL91_RS07980 (WP_302079972.1, 344 aa), QYL91_RS13720 (WP_302081058.1, 344 aa)
- TiaS, tRNA(Ile2) C34 agmatinyltransferase TiaS (COG1571; EC 6.3.4.22): QYL91_RS04405 (WP_302082165.1, 420 aa)
- TilS, tRNA(Ile)-lysidine synthase TilS/MesJ or tRNA-C32 2-thiocytidine synthase TtcA (COG0037; EC 6.3.4.19;EC 2.8.1.-): QYL91_RS06340 (WP_302082537.1, 325 aa)
- TmcA, tRNA(Met) C34 N-acetyltransferase TmcA (COG1444; EC 2.3.1.193): QYL91_RS11570 (WP_302080654.1, 744 aa)
- Trm4, tRNA-C34 or C48 C5-methylase Trm4/Trm9 (COG0144; EC:2.1.1.229;EC 2.1.1.-): QYL91_RS05210 (WP_302082322.1, 303 aa)
- Trm5, tRNA-G37 N-methylase Trm5 (COG2520; EC 2.1.1.228): QYL91_RS00195 (WP_302081369.1, 327 aa), QYL91_RS07420 (WP_302082737.1, 353 aa)
- Trm7, tRNA-C32/G34 (ribose-2'-O)-methylase Trm7 (COG0293; EC 2.1.1.205): QYL91_RS03745 (WP_302082041.1, 268 aa)
- TrmJ, tRNA-C32,U32 (ribose-2'-O)-methylase TrmJ or a related methyltransferase (COG0565; EC 2.1.1.200): QYL91_RS12935 (WP_302080909.1, 267 aa)
- Dcm, tRNA-C38 C5-methylase DNMT2/TRDMT1 (COG0270; EC 2.1.1.204): QYL91_RS16675 (WP_302084005.1, 407 aa), QYL91_RS16920 (WP_302083016.1, 212 aa), QYL91_RS17160 (WP_302083108.1, 229 aa), QYL91_RS17175 (WP_302084061.1, 410 aa), QYL91_RS17185 (WP_302083117.1, 431 aa), QYL91_RS17370 (WP_302083188.1, 286 aa)
- TrmR, tRNA 5-hydroxyU34 O-methylase TrmR/YrrM (COG4122; EC 2.1.1.-): QYL91_RS01375 (WP_302081596.1, 237 aa), QYL91_RS09790 (WP_302080316.1, 222 aa)
- TrmY, tRNA pseudouridine-54 N-methylase (COG1901; EC 2.1.1.257): QYL91_RS01550 (WP_302081628.1, 197 aa)
- Trm1, tRNA-G26 N,N-dimethylase Trm1 (COG1867; EC 2.1.1.216): QYL91_RS04720 (WP_302082224.1, 367 aa)
- TruA, tRNA-U38,U39,U40 pseudouridine synthase TruA (COG0101; EC 5.4.99.12): QYL91_RS02295 (WP_302081767.1, 270 aa)
- TruB, tRNA-U55 pseudouridine synthase TruB (COG0130; EC 5.4.99.25): QYL91_RS09660 (WP_302080295.1, 307 aa)
- TruD, tRNA(Glu) U13 pseudouridine synthase TruD (COG0585; EC 5.4.99.27): QYL91_RS06105 (WP_302082837.1, 448 aa)
- Tyw1, Wyosine [tRNA(Phe)-imidazoG37] synthetase (COG0731; EC 4.1.3.44): QYL91_RS01755 (WP_302081665.1, 326 aa)
- , Predicted subunit of tRNA(5-methylaminomethyl-2-thiouridylate) methyltransferase (COG2117): QYL91_RS01955 (WP_302081705.1, 196 aa)
Not found in this genome: MiaA (COG0324), MiaE (COG4445), TsaB (COG1214), TsaE (COG0802), TcdA (COG1179), TrmB (COG0220), TrmD (COG0336), MnmA (COG0482), MnmC (COG4121), MnmE (COG0486), MnmG (COG0445), QueA (COG0809), QueFC (COG0780), QueG (COG1600), SelU (COG2603), SpoU (COG0566), Tan1 (COG1818), RluF (COG1187), Thg1 (COG4021), TmcAL (COG1323), Trl1 (COG5324), TrmA (COG2265), TrmFO (COG1206), CmoB (COG0500), CmoM (COG2227), TapT (COG1187), TrmK (COG2384), TrmL (COG0219), TrmN6 (COG4123), TrmO (COG1720), Trm10 (COG2419), Trm14 (COG0116), Tyw3 (COG1590)

Pathway or system: tRNA modification.
